Signaling by NTRK1 (TRKA)

Organism: Plasmodium falciparum
Source: Reactome R-PFA-187037

Inferred computationally, by protein orthology, from the curated human pathway; names of forms and residue numbers follow that pathway's proteins.

Evidence (PubMed): 10851172, 12676795, 11520933, 10579918

Parent pathway: Signaling by NTRKs
Child pathways:
- Signalling to ERKs

Members (sub-pathways included) (9): CDPK1, CDPK2, CDPK3, CDPK4, PF3D7_0926000, PF3D7_1104900, PF3D7_1352600, Q7KQK7, Q8IID5